# Galactose metabolism - Macrococcoides canis
KEGG pathway mcak00052
Organism: Macrococcoides canis (Prokaryotes > Bacteria > Bacilli > Macrococcoides)
Projected from a reference pathway through KEGG orthologs, so not all of it need apply to this organism.
Class: Metabolism > Carbohydrate metabolism

Reactions:
  D-Galactose <=> alpha-D-Galactose (R10619, EC 5.1.3.3). Catalysed by aldose 1-epimerase: mro (MCCS_05440).
  D-Tagatose 6-phosphate <=> D-Tagatose 1,6-bisphosphate. D-Tagatose 6-phosphate + ATP <=> D-Tagatose 1,6-bisphosphate + ADP (R03236, EC 2.7.1.11). Catalysed by 6-phosphofructokinase 1: pfkA (MCCS_17790).
  D-Tagatose 6-phosphate <=> D-Tagatose 1,6-bisphosphate. CTP + D-Tagatose 6-phosphate <=> CDP + D-Tagatose 1,6-bisphosphate (R03237, EC 2.7.1.11). Catalysed by 6-phosphofructokinase 1: pfkA.
  D-Tagatose 6-phosphate <=> D-Tagatose 1,6-bisphosphate. UTP + D-Tagatose 6-phosphate <=> UDP + D-Tagatose 1,6-bisphosphate (R03238, EC 2.7.1.11). Catalysed by 6-phosphofructokinase 1: pfkA.
  D-Tagatose 6-phosphate <=> D-Tagatose 1,6-bisphosphate. ITP + D-Tagatose 6-phosphate <=> IDP + D-Tagatose 1,6-bisphosphate (R03239, EC 2.7.1.11). Catalysed by 6-phosphofructokinase 1: pfkA.
  alpha-D-Glucose <=> alpha-D-Glucose 6-phosphate. ATP + alpha-D-Glucose <=> ADP + alpha-D-Glucose 6-phosphate (R01786, EC 2.7.1.2). Catalysed by glucokinase: glcK (MCCS_14750).
  Sucrose => D-Glucose + D-Fructose. Sucrose + H2O <=> D-Fructose + D-Glucose (R00801, EC 3.2.1.20). Catalysed by alpha-glucosidase: malL (MCCS_02900).
  D-Glucose 1-phosphate <=> UDP-glucose. UTP + D-Glucose 1-phosphate <=> Diphosphate + UDP-glucose (R00289, EC 2.7.7.9). Catalysed by UTP--glucose-1-phosphate uridylyltransferase: gtaB (MCCS_08530).
  D-Glucose 1-phosphate <=> alpha-D-Glucose 6-phosphate (R00959, EC 5.4.2.2). Catalysed by phosphoglucomutase: pgcA (MCCS_10080).
